Organism: Hyaloscypha hepaticicola. Proteins placed by automatic annotation (unreviewed entries).

Sub-pathway: L-threonine from L-aspartate
Step 3 of 5: homoserine dehydrogenase (EC 1.1.1.3). Genes: NA56DRAFT_644534 (A0A2J6Q9M7)
  L-homoserine + NADP(+) = L-aspartate 4-semialdehyde + NADPH + H(+) [RHEA:15761]
Step 4 of 5: homoserine kinase (EC 2.7.1.39). Genes: NA56DRAFT_609823 (A0A2J6PLE9)
  L-homoserine + ATP = O-phospho-L-homoserine + ADP + H(+) [RHEA:13985]
Step 5 of 5: threonine synthase (EC 4.2.3.1). Genes: NA56DRAFT_640467 (A0A2J6QN34)
  O-phospho-L-homoserine + H2O = L-threonine + phosphate [RHEA:10840]

Pathway: L-threonine biosynthesis (amino-acid biosynthesis) in Hyaloscypha hepaticicola.
